# Benzoate degradation - Acinetobacter cumulans
KEGG pathway acum00362
Organism: Acinetobacter cumulans (Prokaryotes > Bacteria > other Gammaproteobacteria > Acinetobacter)
Derived from the reference map by orthology, which does not show that the pathway is active here.
Class: Metabolism > Xenobiotics biodegradation and metabolism

[Catechol ortho-cleavage, catechol => 3-oxoadipate (module M00568, complete in this genome)]
Step 1: Catechol => cis,cis-Muconate. Catechol + Oxygen <=> cis,cis-Muconate (R00817, EC 1.13.11.1). Catalysed by catechol 1,2-dioxygenase: catA (C9E88_012190).
Step 2: cis,cis-Muconate <=> (S)-5-Oxo-2,5-dihydrofuran-2-acetate (R06989, EC 5.5.1.1). Catalysed by muconate cycloisomerase: C9E88_012180.
Step 3: (S)-5-Oxo-2,5-dihydrofuran-2-acetate <=> 2-Oxo-2,3-dihydrofuran-5-acetate (R06990, EC 5.3.3.4). Catalysed by muconolactone D-isomerase: catC (C9E88_012185).
Step 4: 2-Oxo-2,3-dihydrofuran-5-acetate => 3-Oxoadipate. 2-Oxo-2,3-dihydrofuran-5-acetate + H2O <=> 3-Oxoadipate (R02991, EC 3.1.1.24). Catalysed by 3-oxoadipate enol-lactonase: C9E88_008645, pcaD (C9E88_012235).

[Further reactions]
* Cyclohexane-1-carboxylate => trans-4-Hydroxycyclohexanecarboxylate. Cyclohexane-1-carboxylate + 2 Reduced ferredoxin + Oxygen + 2 H+ <=> trans-4-Hydroxycyclohexanecarboxylate + 2 Oxidized ferredoxin + H2O (R13327, EC 1.14.15.40). Catalysed by 3-phenylpropionate/trans-cinnamate dioxygenase ferredoxin reductase component: C9E88_006060; ferredoxin, 2Fe-2S: fdx (C9E88_010860).
* 2-Hydroxymuconate semialdehyde => 2-Hydroxy-2,4-pentadienoate. 2-Hydroxy-2,4-pentadienoate + Formate <=> 2-Hydroxymuconate semialdehyde + H2O (R02604, EC 3.7.1.9). Catalysed by 2-hydroxymuconate-semialdehyde hydrolase: C9E88_006025.
* 2-Hydroxy-2,4-pentadienoate => 4-Hydroxy-2-oxopentanoate. 2-Hydroxy-2,4-pentadienoate + H2O <=> 4-Hydroxy-2-oxopentanoate (R02601, EC 4.2.1.80). Catalysed by 2-keto-4-pentenoate hydratase: C9E88_006005, C9E88_011910.
* 4-Hydroxy-2-oxopentanoate => Acetaldehyde + Pyruvate. Acetaldehyde + Pyruvate <=> 4-Hydroxy-2-oxopentanoate (R00750, EC 4.1.3.39). Catalysed by 4-hydroxy-2-oxovalerate/4-hydroxy-2-oxohexanoate aldolase: dmpG (C9E88_006015).
* Acetaldehyde <=> Acetyl-CoA. Acetaldehyde + CoA + NAD+ <=> Acetyl-CoA + NADH + H+ (R00228, EC 1.2.1.10). Catalysed by acetaldehyde/propanal dehydrogenase: C9E88_006010.
* 3-Oxoadipyl-CoA => Succinyl-CoA + Acetyl-CoA. Succinyl-CoA + Acetyl-CoA <=> CoA + 3-Oxoadipyl-CoA (R00829, EC 2.3.1.16, 2.3.1.174). Catalysed by acetyl-CoA acyltransferase: fadA (C9E88_005350); 3-oxoadipyl-CoA thiolase: pcaF (C9E88_012230).
* 2-Carboxy-2,5-dihydro-5-oxofuran-2-acetate <=> 2-Oxo-2,3-dihydrofuran-5-acetate. 2-Carboxy-2,5-dihydro-5-oxofuran-2-acetate <=> 2-Oxo-2,3-dihydrofuran-5-acetate + CO2 (R03470, EC 4.1.1.44). Catalysed by 4-carboxymuconolactone decarboxylase: C9E88_009255.
* 3-Hydroxypimeloyl-CoA => 3-Oxopimeloyl-CoA. 3-Hydroxypimeloyl-CoA + NAD+ <=> 3-Oxopimeloyl-CoA + NADH + H+ (R05305, EC 1.1.1.35). Catalysed by 3-hydroxyacyl-CoA dehydrogenase / enoyl-CoA hydratase / 3-hydroxybutyryl-CoA epimerase: C9E88_000690; 3-hydroxyacyl-CoA dehydrogenase / enoyl-CoA hydratase / 3-hydroxybutyryl-CoA epimerase / enoyl-CoA isomerase: fadB (C9E88_005355); 3-hydroxyacyl-CoA dehydrogenase: C9E88_000030.
* 3-Oxopimeloyl-CoA => Glutaryl-CoA. 3-Oxopimeloyl-CoA + CoA <=> Glutaryl-CoA + Acetyl-CoA (R05586, EC 2.3.1.16). Catalysed by acetyl-CoA acyltransferase: fadA.
* Crotonoyl-CoA => (S)-3-Hydroxybutanoyl-CoA. (S)-3-Hydroxybutanoyl-CoA <=> Crotonoyl-CoA + H2O (R03026, EC 4.2.1.17). Catalysed by 3-hydroxyacyl-CoA dehydrogenase / enoyl-CoA hydratase / 3-hydroxybutyryl-CoA epimerase: C9E88_000690; 3-hydroxyacyl-CoA dehydrogenase / enoyl-CoA hydratase / 3-hydroxybutyryl-CoA epimerase / enoyl-CoA isomerase: fadB.
* Acetoacetyl-CoA => Acetyl-CoA. 2 Acetyl-CoA <=> CoA + Acetoacetyl-CoA (R00238, EC 2.3.1.16, 2.3.1.9). Catalysed by acetyl-CoA C-acetyltransferase: C9E88_000645, C9E88_000685, C9E88_012505, C9E88_013475; acetyl-CoA acyltransferase: fadA.
* Benzoate => (1R,6S)-1,6-Dihydroxycyclohexa-2,4-diene-1-carboxylate. Benzoate + NADH + H+ + Oxygen <=> (1R,6S)-1,6-Dihydroxycyclohexa-2,4-diene-1-carboxylate + NAD+ (R05621, EC 1.14.12.10). Catalysed by benzoate/toluate 1,2-dioxygenase subunit alpha: benA (C9E88_012195); benzoate/toluate 1,2-dioxygenase subunit beta: benB (C9E88_012200); benzoate/toluate 1,2-dioxygenase reductase component: C9E88_012205.
* (1R,6S)-1,6-Dihydroxycyclohexa-2,4-diene-1-carboxylate => Catechol. (1R,6S)-1,6-Dihydroxycyclohexa-2,4-diene-1-carboxylate + NAD+ <=> Catechol + NADH + CO2 + H+ (R00813, EC 1.3.1.25). Catalysed by dihydroxycyclohexadiene carboxylate dehydrogenase: C9E88_012210.
* Benzoate => (1R,6S)-1,6-Dihydroxycyclohexa-2,4-diene-1-carboxylate. Benzoate + NADPH + H+ + Oxygen <=> (1R,6S)-1,6-Dihydroxycyclohexa-2,4-diene-1-carboxylate + NADP+ (R05622, EC 1.14.12.10). Catalysed by benzoate/toluate 1,2-dioxygenase subunit alpha: benA; benzoate/toluate 1,2-dioxygenase subunit beta: benB; benzoate/toluate 1,2-dioxygenase reductase component: C9E88_012205.

[Other genes on the map]
* C9E88_012220: 3-oxoacid CoA-transferase subunit
* C9E88_012225: 3-oxoacid CoA-transferase subunit

[Modules complete in this genome]
* Benzoate degradation, benzoate => catechol / methylbenzoate => methylcatechol (M00551)
* Catechol ortho-cleavage, catechol => 3-oxoadipate (M00568)
